Urate degradation in Sorangium cellulosum So ce56

Class: Purine metabolism. Proteins placed by automatic annotation (unreviewed entries).

Sub-pathway: (S)-allantoin from urate
Step 1 of 3: factor independent urate hydroxylase (EC 1.7.3.3). Genes: sce4023 (A9EQU4)
  urate + O2 + H2O = 5-hydroxyisourate + H2O2 [RHEA:21368]
